MapMan bin: Solute transport > channels > CorA family > metal cation transporter (MRS/MGT)
Species: Phyllostachys edulis
Database: MapMan bin assignment (PLAZA 5.0)
Identifier: 24.3.3.1
Parent bin: Solute transport > channels > CorA family

Genes assigned to this bin (28):
PH02Gene02203, PH02Gene02991, PH02Gene06649, PH02Gene06650, PH02Gene06653, PH02Gene09431, PH02Gene10145, PH02Gene11953, PH02Gene12208, PH02Gene13594, PH02Gene14058, PH02Gene15327, PH02Gene15452, PH02Gene20155, PH02Gene22316, PH02Gene22435, PH02Gene24451, PH02Gene27980, PH02Gene27982, PH02Gene27996, PH02Gene31873, PH02Gene35810, PH02Gene36174, PH02Gene37960, PH02Gene38759,
PH02Gene38887, PH02Gene47192, PH02Gene47656
